Pathway: Fatty acid elongation - Cucurbita pepo subsp. pepo (vegetable marrow)
KEGG pathway cpep00062
Organism: Cucurbita pepo subsp. pepo (vegetable marrow) (Eukaryotes > Plants > Eudicots > Cucumber family)
Derived from the reference map by orthology, which does not show that the pathway is active here.
Class: Metabolism > Lipid metabolism

[Reactions]
* trans-2,3-Dehydroacyl-CoA => Acyl-CoA. Acyl-CoA + NADP+ <=> trans-2,3-Dehydroacyl-CoA + NADPH + H+ (R07162, EC 1.3.1.38). Catalysed by mitochondrial enoyl-[acyl-carrier protein] reductase / trans-2-enoyl-CoA reductase: 111783161.
* trans-Hex-2-enoyl-CoA => Hexanoyl-CoA. trans-Hex-2-enoyl-CoA + NADPH + H+ <=> Hexanoyl-CoA + NADP+ (R06985, EC 1.3.1.38). Catalysed by mitochondrial enoyl-[acyl-carrier protein] reductase / trans-2-enoyl-CoA reductase: 111783161.
* trans-Oct-2-enoyl-CoA => Octanoyl-CoA. Octanoyl-CoA + NADP+ <=> trans-Oct-2-enoyl-CoA + NADPH + H+ (R03776, EC 1.3.1.38). Catalysed by mitochondrial enoyl-[acyl-carrier protein] reductase / trans-2-enoyl-CoA reductase: 111783161.
* trans-Dec-2-enoyl-CoA => Decanoyl-CoA. Decanoyl-CoA + NADP+ <=> trans-Dec-2-enoyl-CoA + NADPH + H+ (R04753, EC 1.3.1.38). Catalysed by mitochondrial enoyl-[acyl-carrier protein] reductase / trans-2-enoyl-CoA reductase: 111783161.
* 2-trans-Dodecenoyl-CoA => Lauroyl-CoA. Lauroyl-CoA + NADP+ <=> 2-trans-Dodecenoyl-CoA + NADPH + H+ (R03856, EC 1.3.1.38). Catalysed by mitochondrial enoyl-[acyl-carrier protein] reductase / trans-2-enoyl-CoA reductase: 111783161.
* trans-Tetradec-2-enoyl-CoA => Tetradecanoyl-CoA. Tetradecanoyl-CoA + NADP+ <=> trans-Tetradec-2-enoyl-CoA + NADPH + H+ (R03989, EC 1.3.1.38). Catalysed by mitochondrial enoyl-[acyl-carrier protein] reductase / trans-2-enoyl-CoA reductase: 111783161.
* trans-Hexadec-2-enoyl-CoA => Palmitoyl-CoA. Palmitoyl-CoA + NADP+ <=> trans-Hexadec-2-enoyl-CoA + NADPH + H+ (R01278, EC 1.3.1.38). Catalysed by mitochondrial enoyl-[acyl-carrier protein] reductase / trans-2-enoyl-CoA reductase: 111783161.
* Palmitoyl-CoA => Hexadecanoic acid. Palmitoyl-CoA + H2O <=> CoA + Hexadecanoic acid (R01274, EC 3.1.2.2, 3.1.2.22). Catalysed by acyl-coenzyme A thioesterase 1/2/4: 111800688, 111791647; palmitoyl-protein thioesterase: 111800139, 111810110, 111795290.
* Malonyl-CoA + Very-long-chain acyl-CoA => Very-long-chain 3-oxoacyl-CoA. Very-long-chain acyl-CoA + Malonyl-CoA <=> Very-long-chain 3-oxoacyl-CoA + CO2 + CoA (R10825, EC 2.3.1.199). Catalysed by 3-ketoacyl-CoA synthase: 111788473, 111787789, 111788208, 111780723, 111782644, 111776813, 111776416, KCS20 (111801014), 111807236, 111796697, 111793960, 111800694, 111801556, 111790480, 111811560, 111802364, 111790639, 111794443, 111798432.
* Very-long-chain 3-oxoacyl-CoA => Very-long-chain (3R)-3-hydroxyacyl-CoA. Very-long-chain (3R)-3-hydroxyacyl-CoA + NADP+ <=> Very-long-chain 3-oxoacyl-CoA + NADPH + H+ (R10826, EC 1.1.1.330). Catalysed by 17beta-estradiol 17-dehydrogenase / very-long-chain 3-oxoacyl-CoA reductase: 111781144, 111802206, 111805596, 111798062.
* Very-long-chain (3R)-3-hydroxyacyl-CoA => Very-long-chain trans-2,3-dehydroacyl-CoA. Very-long-chain (3R)-3-hydroxyacyl-CoA <=> Very-long-chain trans-2,3-dehydroacyl-CoA + H2O (R10827, EC 4.2.1.134). Catalysed by very-long-chain (3R)-3-hydroxyacyl-CoA dehydratase: 111794491.
* Very-long-chain trans-2,3-dehydroacyl-CoA => Long-chain acyl-CoA. Very-long-chain acyl-CoA + NADP+ <=> Very-long-chain trans-2,3-dehydroacyl-CoA + NADPH + H+ (R10828, EC 1.3.1.93). Catalysed by very-long-chain enoyl-CoA reductase: 111778892, 111808372.
* Long-chain acyl-CoA => Long-chain fatty acid. Long-chain acyl-CoA + H2O <=> Long-chain fatty acid + CoA (R09450, EC 3.1.2.2). Catalysed by acyl-coenzyme A thioesterase 1/2/4: 111800688, 111791647.

[Modules complete in this genome]
* Fatty acid elongation in endoplasmic reticulum (M00415)
